Base excision repair - Pseudomonas solani Sm006
KEGG pathway psoa03410
Organism: Pseudomonas solani Sm006 (Prokaryotes > Bacteria > other Gammaproteobacteria > Pseudomonas)
Projected from a reference pathway through KEGG orthologs, so not all of it need apply to this organism.
Class: Genetic Information Processing > Replication and repair

Genes:
- crc (PSm6_21770): catabolite repression control protein [K01142; EC 3.1.11.2]
- xthA (PSm6_57830): exonuclease III [K01142; EC 3.1.11.2]
- tag (PSm6_20150): DNA-3-methyladenine glycosidase I [K01246; EC 3.2.2.20]
- alkA (PSm6_59580): 3-methyladenine DNA glycosylase 2 [K01247; EC 3.2.2.21]
- ligB (PSm6_24700): DNA ligase B [K01972; EC 6.5.1.2]
- ligA (PSm6_43220): DNA ligase [K01972; EC 6.5.1.2]
- polA (PSm6_21070): DNA polymerase I [K02335; EC 2.7.7.7]
- mutY (PSm6_16730): A/G-specific adenine glycosylase [K03575; EC 3.2.2.31]
- ung (PSm6_05280): uracil-DNA glycosylase [K03648; EC 3.2.2.27]
- PSm6_29240: putative 3-methyladenine DNA glycosylase [K03652; EC 3.2.2.21]
- recJ (PSm6_08310): single-stranded-DNA-specific exonuclease RecJ [K07462; EC 3.1.-.-]
- mutM (PSm6_23900): formamidopyrimidine-DNA glycosylase [K10563; EC 3.2.2.23, 4.2.99.18]
- nth (PSm6_35080): endonuclease III [K10773; EC 3.2.2.-, 4.2.99.18]
- PSm6_24330: uracil-DNA glycosylase [K21929; EC 3.2.2.27]
